MapMan bin: Cell cycle organisation > mitosis and meiosis > sister chromatid separation > cohesin loading > SCC2-SCC4 adherin complex
Species: Aquilegia oxysepala
Database: MapMan bin assignment (PLAZA 5.0)
Identifier: 13.3.4.2.1
Parent bin: Cell cycle organisation > mitosis and meiosis > sister chromatid separation > cohesin loading
Child terms with annotated genes: Cell cycle organisation > mitosis and meiosis > sister chromatid separation > cohesin loading > SCC2-SCC4 adherin complex > adherin (SCC2) (1); Cell cycle organisation > mitosis and meiosis > sister chromatid separation > cohesin loading > SCC2-SCC4 adherin complex > adherin (SCC4) (1)

Cell cycle organisation > mitosis and meiosis > sister chromatid separation > cohesin loading > SCC2-SCC4 adherin complex > adherin (SCC2) (1):
Aqoxy3G03594

Cell cycle organisation > mitosis and meiosis > sister chromatid separation > cohesin loading > SCC2-SCC4 adherin complex > adherin (SCC4) (1):
Aqoxy2G00669
